Abacavir transmembrane transport

Organism: Mus musculus
Source: Reactome R-MMU-2161517; GO: purine-containing compound transmembrane transport (GO:0072530)

Inferred computationally, by protein orthology, from the curated human pathway; names of forms and residue numbers follow that pathway's proteins.

PMID: 17709369, 20103563, 17437964

Parent pathway: Abacavir ADME

Steps:

Step 1. abacavir [extracellular] => abacavir [cytosol]
Inputs: abacavir [extracellular region]
Outputs: abacavir [cytosol]
Catalyst: OCT1,2,3 [plasma membrane], transmembrane transporter activity
Where:
  abacavir = abacavir [Guide to Pharmacology:11152]
  OCT1,2,3 = any of Slc22a1, Slc22a2, Slc22a3
PMID: 19141712, 20103563
Leads on, in another pathway, to: Oxidation of abacavir to abacavir 5'-carboxylate (in Abacavir metabolism)

Genes (3): Slc22a1, Slc22a2, Slc22a3